L-methionine biosynthesis via de novo pathway in Desulfosporosinus acidiphilus SJ4

Class: Amino-acid biosynthesis. Proteins placed by automatic annotation (unreviewed entries).

Sub-pathway: L-homoserine from L-aspartate
Step 1 of 3: aspartate kinase (EC 2.7.2.4). Genes: Desaci_3527 (I4D9D4)
  L-aspartate + ATP = 4-phospho-L-aspartate + ADP [RHEA:23776]
Step 2 of 3: aspartate-semialdehyde dehydrogenase (EC 1.2.1.11). Genes: asd (Desaci_3528, I4D9D5)
  L-aspartate 4-semialdehyde + phosphate + NADP(+) = 4-phospho-L-aspartate + NADPH + H(+) [RHEA:24284]
Step 3 of 3: homoserine dehydrogenase (EC 1.1.1.3). Genes: Desaci_3256 (I4D8M9)
  L-homoserine + NADP(+) = L-aspartate 4-semialdehyde + NADPH + H(+) [RHEA:15761]

Sub-pathway: L-methionine from L-homocysteine (MetH route)
Step 1 of 1: methionine synthase (EC 2.1.1.13). Genes: Desaci_2784 (I4D7D5)
  (6S)-5-methyl-5,6,7,8-tetrahydrofolate + L-homocysteine = (6S)-5,6,7,8-tetrahydrofolate + L-methionine [RHEA:11172]

Sub-pathway: O-acetyl-L-homoserine from L-homoserine
Step 1 of 1: homoserine O-acetyltransferase (EC 2.3.1.31). Genes: metAA (Desaci_0711, I4D1U8)
  L-homoserine + acetyl-CoA = O-acetyl-L-homoserine + CoA [RHEA:13701]
